Nucleotide excision repair - Gemella haemolysans
KEGG pathway gha03420
Organism: Gemella haemolysans (Prokaryotes > Bacteria > Bacilli > Gemella)
Genes are placed on KEGG's reference pathway by orthology. The organism may not use every step.
Only part of this genome's gene assignments is listed here.
Class: Genetic Information Processing > Replication and repair

[Genes]
  ligA (NCTC10459_00892): DNA ligase [K01972; EC 6.5.1.2]
  polA (NCTC10459_01324): DNA polymerase I [K02335; EC 2.7.7.7]
  pcrA_2 (NCTC10459_00893): ATP-dependent DNA helicase pcrA [K03657; EC 5.6.2.4]
  uvrA (NCTC10459_01054): excinuclease ABC subunit A [K03701]
  uvrB (NCTC10459_00783): excinuclease ABC subunit B [K03702]
  uvrC (NCTC10459_00896): excinuclease ABC subunit C [K03703]
  mfd_1 (NCTC10459_01155): Transcription-repair-coupling factor [K03723; EC 5.6.2.4]
